Organism: Perca fluviatilis. Proteins placed by automatic annotation (unreviewed entries).

Sub-pathway: nicotinamide D-ribonucleotide from 5-phospho-alpha-D-ribose 1-diphosphate and nicotinamide
Step 1 of 1: nicotinamide phosphoribosyltransferase (EC 2.4.2.12). Genes: PFLUV_G00265060 (A0A6A5DUN0), PFLUV_G00050600 (A0A6A5FDL9)
  beta-nicotinamide D-ribonucleotide + diphosphate = 5-phospho-alpha-D-ribose 1-diphosphate + nicotinamide + H(+) [RHEA:16149]

Sub-pathway: nicotinate D-ribonucleotide from nicotinate
Step 1 of 1: nicotinate phosphoribosyltransferase (EC 6.3.4.21). Genes: PFLUV_G00106460 (A0A6A5F4W1)
  5-phospho-alpha-D-ribose 1-diphosphate + nicotinate + ATP + H2O = nicotinate beta-D-ribonucleotide + ADP + phosphate + diphosphate [RHEA:36163]

Sub-pathway: quinolinate from L-kynurenine
Step 1 of 3: kynurenine 3-monooxygenase (EC 1.14.13.9). Genes: KMO (PFLUV_G00226720, A0A6A5EPU4)
  L-kynurenine + NADPH + O2 + H(+) = 3-hydroxy-L-kynurenine + NADP(+) + H2O [RHEA:20545]
Step 2 of 3: kynureninase (EC 3.7.1.3). Genes: KYNU (PFLUV_G00276700, A0A6A5DX58)
  L-kynurenine + H2O = anthranilate + L-alanine + H(+) [RHEA:16813]
  3-hydroxy-L-kynurenine + H2O = 3-hydroxyanthranilate + L-alanine + H(+) [RHEA:25143]
Step 3 of 3: 3-hydroxyanthranilate 3,4-dioxygenase (EC 1.13.11.6). Genes: HAAO (PFLUV_G00226220, A0A6A5E611)
  3-hydroxyanthranilate + O2 = (2Z,4Z)-2-amino-3-carboxymuconate 6-semialdehyde [RHEA:17953]

Sub-pathway: nicotinate D-ribonucleotide from quinolinate
Step 1 of 1: nicotinate-nucleotide diphosphorylase (carboxylating) (EC 2.4.2.19). Genes: PFLUV_G00012610 (A0A6A5FSQ7)
  nicotinate beta-D-ribonucleotide + CO2 + diphosphate = quinolinate + 5-phospho-alpha-D-ribose 1-diphosphate + 2 H(+) [RHEA:12733]

Sub-pathway: deamido-NAD(+) from nicotinate D-ribonucleotide
Step 1 of 1: nicotinate-nucleotide adenylyltransferase (EC 2.7.7.18); nicotinamide-nucleotide adenylyltransferase (EC 2.7.7.1). Genes: PFLUV_G00137900 (A0A6A5ESQ9), PFLUV_G00128450 (A0A6A5F2Z5)
  nicotinate beta-D-ribonucleotide + ATP + H(+) = deamido-NAD(+) + diphosphate [RHEA:22860]
  beta-nicotinamide D-ribonucleotide + ATP + H(+) = diphosphate + NAD(+) [RHEA:21360]

Sub-pathway: NAD(+) from deamido-NAD(+) (L-Gln route)
Step 1 of 1: NAD(+) synthase (glutamine-hydrolyzing) (EC 6.3.5.1). Genes: PFLUV_G00028030 (A0A6A5ET45)
  deamido-NAD(+) + L-glutamine + ATP + H2O = L-glutamate + AMP + diphosphate + NAD(+) + H(+) [RHEA:24384]

Pathway: NAD(+) biosynthesis (cofactor biosynthesis) in Perca fluviatilis.
